Organism: Halorubrum tropicale. Proteins placed by automatic annotation (unreviewed entries).

Sub-pathway: D-glyceraldehyde 3-phosphate and acetaldehyde from 2-deoxy-alpha-D-ribose 1-phosphate
Step 2 of 2: deoxyribose-phosphate aldolase (EC 4.1.2.4). Genes: deoC (AMR74_03725, A0A0N0BSD7)
  2-deoxy-D-ribose 5-phosphate = D-glyceraldehyde 3-phosphate + acetaldehyde [RHEA:12821]

Pathway: 2-deoxy-D-ribose 1-phosphate degradation (carbohydrate degradation) in Halorubrum tropicale.
